L-threonine biosynthesis in Zingiber officinale

Class: Amino-acid biosynthesis. Proteins placed by automatic annotation (unreviewed entries).

Sub-pathway: L-threonine from L-aspartate
Step 1 of 5: aspartate kinase (EC 2.7.2.4). Genes: ZIOFF_075676 (A0A8J5C4M7), ZIOFF_020092 (A0A8J5H7V0)
  L-aspartate + ATP = 4-phospho-L-aspartate + ADP [RHEA:23776]
Step 1 of 5: aspartate kinase (EC 2.7.2.4); homoserine dehydrogenase (EC 1.1.1.3). Genes: ZIOFF_064877 (A0A8J5EZS2), ZIOFF_061907 (A0A8J5F4K5)
  L-aspartate + ATP = 4-phospho-L-aspartate + ADP [RHEA:23776]
  L-homoserine + NAD(+) = L-aspartate 4-semialdehyde + NADH + H(+) [RHEA:15757]
  L-homoserine + NADP(+) = L-aspartate 4-semialdehyde + NADPH + H(+) [RHEA:15761]
Step 2 of 5: aspartate-semialdehyde dehydrogenase (EC 1.2.1.11). Genes: ZIOFF_064475 (A0A8J5EXX2), ZIOFF_061505 (A0A8J5F4F0)
  L-aspartate 4-semialdehyde + phosphate + NADP(+) = 4-phospho-L-aspartate + NADPH + H(+) [RHEA:24284]
Step 4 of 5: homoserine kinase (EC 2.7.1.39). Genes: ZIOFF_064964 (A0A8J5EWS7), ZIOFF_012555 (A0A8J5LU10)
  L-homoserine + ATP = O-phospho-L-homoserine + ADP + H(+) [RHEA:13985]
Step 5 of 5: threonine synthase (EC 4.2.3.1). Genes: ZIOFF_034847 (A0A8J5G8I9), ZIOFF_031264 (A0A8J5GHB7), ZIOFF_001979 (A0A8J5IPA5)
  O-phospho-L-homoserine + H2O = L-threonine + phosphate [RHEA:10840]

Not placed at a step:
Other members. Genes: ZIOFF_017434 (A0A8J5H4P9), ZIOFF_020702 (A0A8J5HAE4), ZIOFF_012176 (A0A8J5HKD5), ZIOFF_016121 (A0A8J5HVI9)
